Carbohydrate-active enzymes of one genome, by CAZy family (locus or protein name [GenBank protein]).
Glycoside Hydrolases (GH) in 8 proteins; GlycosylTransferases (GT) in 28 proteins; Carbohydrate Esterases (CE) in 2 proteins; Carbohydrate-Binding Modules (CBM) in 1 proteins

GH3 (1): LINBF2_20070 (NagZ) [BDU53772.1]
GH23 (3): LINBF2_21860 [BDU53951.1]; LINBF2_16790 [BDU53444.1]; LINBF2_03020 [BDU52067.1]
GH33 (1): LINBF2_02920 [BDU52057.1]
GH102 (1): LINBF2_24820 [BDU54247.1]
GH103 (1): LINBF2_08070 [BDU52572.1]
GHnc (1): LINBF2_12610 [BDU53026.1]
GT1 (1): LINBF2_16260 [BDU53391.1]
GT2 (5): LINBF2_23830 [BDU54148.1]; LINBF2_25050 [BDU54270.1]; LINBF2_16340 [BDU53399.1]; LINBF2_00660 [BDU51831.1]; LINBF2_02590 [BDU52024.1]
GT4 (5): LINBF2_02740 [BDU52039.1]; LINBF2_14920 [BDU53257.1]; LINBF2_02750 [BDU52040.1]; LINBF2_14880 [BDU53253.1]; LINBF2_02620 [BDU52027.1]
GT9 (4): LINBF2_00670 [BDU51832.1]; LINBF2_02950 [BDU52060.1]; LINBF2_07100 (Waac1) [BDU52475.1]; LINBF2_00650 (WaaF) [BDU51830.1]
GT19 (1): LINBF2_10920 (LpxB) [BDU52857.1]
GT28 (1): LINBF2_03890 (MurG) [BDU52154.1]
GT30 (1): LINBF2_07110 (KdtA) [BDU52476.1]
GT51 (2): LINBF2_22530 [BDU54018.1]; LINBF2_03980 (MtgA) [BDU52163.1]
GT104 (1): LINBF2_10650 [BDU52830.1]
GT107+GT107 (1): LINBF2_16310 (WcbA) [BDU53396.1]
GT119 (2): LINBF2_04020 (MrdB) [BDU52167.1]; LINBF2_03880 (FtsW) [BDU52153.1]
GT121 (1): LINBF2_02670 [BDU52032.1]
GT129 (1): LINBF2_02600 (fragment) [BDU52025.1]
GTnc (2): LINBF2_13310 [BDU53096.1]; LINBF2_04670 (RkpO) [BDU52232.1]
CE4 (1): LINBF2_06040 [BDU52369.1]
CE11 (1): LINBF2_03950 (LpxC) [BDU52160.1]
CBM50 (1): LINBF2_09350 [BDU52700.1]

Name of this entry: Limnohabitans sp. INBF002.